# Ribosome - Psychrobacillus glaciei
KEGG pathway psyo03010
Organism: Psychrobacillus glaciei (Prokaryotes > Bacteria > Bacilli > Psychrobacillus)
Projected from a reference pathway through KEGG orthologs, so not all of it need apply to this organism.
Class: Genetic Information Processing > Translation

## Genes
  PB01_07500: 30S ribosomal protein S1 [K02945]
  rpsB (PB01_06805): 30S ribosomal protein S2 [K02967]
  PB01_19830: 30S ribosomal protein S3 [K02982]
  PB01_13215: 30S ribosomal protein S4 [K02986]
  PB01_19775: 30S ribosomal protein S5 [K02988]
  PB01_20745: 30S ribosomal protein S6 [K02990]
  PB01_19885: 30S ribosomal protein S7 [K02992]
  PB01_19790: 30S ribosomal protein S8 [K02994]
  PB01_19695: 30S ribosomal protein S9 [K02996]
  PB01_19865: 30S ribosomal protein S10 [K02946]
  PB01_19735: 30S ribosomal protein S11 [K02948]
  PB01_19890: 30S ribosomal protein S12 [K02950]
  PB01_19740: 30S ribosomal protein S13 [K02952]
  PB01_19795: type Z 30S ribosomal protein S14 [K02954]
  PB01_06895: 30S ribosomal protein S15 [K02956]
  PB01_06530: 30S ribosomal protein S16 [K02959]
  PB01_19815: 30S ribosomal protein S17 [K02961]
  rpsR (PB01_20735): 30S ribosomal protein S18 [K02963]
  PB01_19840: 30S ribosomal protein S19 [K02965]
  PB01_12020: 30S ribosomal protein S20 [K02968]
  PB01_11955: 30S ribosomal protein S21 [K02970]
  PB01_19925: 50S ribosomal protein L1 [K02863]
  PB01_19845: 50S ribosomal protein L2 [K02886]
  PB01_19860: 50S ribosomal protein L3 [K02906]
  PB01_19855: 50S ribosomal protein L4 [K02926]
  PB01_19800: 50S ribosomal protein L5 [K02931]
  PB01_19785: 50S ribosomal protein L6 [K02933]
  PB01_19915: 50S ribosomal protein L7/L12 [K02935]
  PB01_20720: 50S ribosomal protein L9 [K02939]
  PB01_19920: 50S ribosomal protein L10 [K02864]
  rplK (PB01_19930): 50S ribosomal protein L11 [K02867]
  PB01_19700: 50S ribosomal protein L13 [K02871]
  PB01_19810: 50S ribosomal protein L14 [K02874]
  PB01_19765: 50S ribosomal protein L15 [K02876]
  PB01_19825: 50S ribosomal protein L16 [K02878]
  PB01_19725: 50S ribosomal protein L17 [K02879]
  PB01_19780: 50S ribosomal protein L18 [K02881]
  PB01_06550: 50S ribosomal protein L19 [K02884]
  PB01_12930: 50S ribosomal protein L20 [K02887]
  rplU (PB01_12340): 50S ribosomal protein L21 [K02888]
  rplV (PB01_19835): 50S ribosomal protein L22 [K02890]
  PB01_19850: 50S ribosomal protein L23 [K02892]
  PB01_19805: 50S ribosomal protein L24 [K02895]
  PB01_00285: 50S ribosomal protein L25/general stress protein Ctc [K02897]
  PB01_12330: 50S ribosomal protein L27 [K02899]
  PB01_06450: 50S ribosomal protein L28 [K02902]
  PB01_19820: 50S ribosomal protein L29 [K02904]
  PB01_19770: 50S ribosomal protein L30 [K02907]
  PB01_03325: 50S ribosomal protein L31 [K02909]
  rpmF (PB01_05745): 50S ribosomal protein L32 [K02911]
  rpmG (PB01_19945): 50S ribosomal protein L33 [K02913]
  rpmG (PB01_11710): 50S ribosomal protein L33 [K02913]
  PB01_20835: 50S ribosomal protein L34 [K02914]
  PB01_12935: 50S ribosomal protein L35 [K02916]
  PB01_19745: 50S ribosomal protein L36 [K02919]
  PB01_19895: 50S ribosomal protein L7ae-like protein [K07590]
  PB01_00040: 16S ribosomal RNA [K01977]
  PB01_13670: 16S ribosomal RNA [K01977]
  PB01_17775: 16S ribosomal RNA [K01977]
  PB01_16620: 16S ribosomal RNA [K01977]
  PB01_00145: 16S ribosomal RNA [K01977]
  PB01_00530: 16S ribosomal RNA [K01977]
  PB01_15835: 16S ribosomal RNA [K01977]
  PB01_17760: 16S ribosomal RNA [K01977]
  PB01_17790: 16S ribosomal RNA [K01977]
  PB01_19650: 16S ribosomal RNA [K01977]
  PB01_00470: 16S ribosomal RNA [K01977]
  PB01_00045: 23S ribosomal RNA [K01980]
  PB01_13665: 23S ribosomal RNA [K01980]
  PB01_00545: 23S ribosomal RNA [K01980]
  PB01_00150: 23S ribosomal RNA [K01980]
  PB01_17770: 23S ribosomal RNA [K01980]
  PB01_15820: 23S ribosomal RNA [K01980]
  PB01_00475: 23S ribosomal RNA [K01980]
  PB01_16615: 23S ribosomal RNA [K01980]
  PB01_17755: 23S ribosomal RNA [K01980]
  PB01_17785: 23S ribosomal RNA [K01980]
  PB01_19645: 23S ribosomal RNA [K01980]
  rrf (PB01_00050): 5S ribosomal RNA [K01985]
  rrf (PB01_13660): 5S ribosomal RNA [K01985]
  rrf (PB01_17780): 5S ribosomal RNA [K01985]
  rrf (PB01_17750): 5S ribosomal RNA [K01985]
  rrf (PB01_16610): 5S ribosomal RNA [K01985]
  rrf (PB01_15815): 5S ribosomal RNA [K01985]
  rrf (PB01_00550): 5S ribosomal RNA [K01985]
  rrf (PB01_00480): 5S ribosomal RNA [K01985]
  rrf (PB01_19640): 5S ribosomal RNA [K01985]
  rrf (PB01_00155): 5S ribosomal RNA [K01985]
  rrf (PB01_17765): 5S ribosomal RNA [K01985]
